glyoxylate cycle

Organism: Zea mays M162W
Source: MaizeGDB_E2P2_M162W E2P2 pathway table (computationally predicted pathway/genome database)

Reaction steps:
1. acetyl-CoA + H2O + oxaloacetate => citrate + coenzyme A + H+ (EC 2.3.3.3, 2.3.3.16, 2.3.3.1; CITSYN-RXN)
   enzyme: citrate (Re)-synthase, encoded by Zm00033ab218540, Zm00033ab218550, Zm00033ab250510, Zm00033ab253620
   follows step 6
2. citrate <=> cis-aconitate + H2O (EC 4.2.1.3; ACONITATEDEHYDR-RXN)
   no enzyme is linked to this step in the database
3. cis-aconitate + H2O <=> D-threo-isocitrate (EC 4.2.1.3; ACONITATEHYDR-RXN)
   no enzyme is linked to this step in the database
4. D-threo-isocitrate => glyoxylate + succinate (EC 4.1.3.1; ISOCIT-CLEAV-RXN)
   enzyme: isocitrate lyase, encoded by Zm00033ab342820
5. acetyl-CoA + H2O + glyoxylate => H+ + (S)-malate + coenzyme A (EC 2.3.3.9; MALSYN-RXN)
   enzyme: malate synthase, encoded by Zm00033ab083180
6. (S)-malate + NAD+ <=> oxaloacetate + NADH + H+ (EC 1.1.1.37; MALATE-DEH-RXN)
   enzyme: (S)-malate dehydrogenase (NAD(+), oxaloacetate-forming), encoded by Zm00033ab043720, Zm00033ab048360, Zm00033ab055510, Zm00033ab062230, Zm00033ab078150, Zm00033ab141470, Zm00033ab167880, Zm00033ab189810, Zm00033ab234520, Zm00033ab314440, Zm00033ab348110, Zm00033ab364540, Zm00033ab373250, Zm00033ab446280

Genes (20): Zm00033ab218540, Zm00033ab218550, Zm00033ab250510, Zm00033ab253620, Zm00033ab342820, Zm00033ab083180, Zm00033ab043720, Zm00033ab048360, Zm00033ab055510, Zm00033ab062230, Zm00033ab078150, Zm00033ab141470, Zm00033ab167880, Zm00033ab189810, Zm00033ab234520, Zm00033ab314440, Zm00033ab348110, Zm00033ab364540, Zm00033ab373250, Zm00033ab446280

Identifier: GLYOXYLATE-BYPASS
Synonyms: glyoxylate bypass; glyoxylate shunt
Pathway class: Generation of Precursor Metabolites and Energy
Part of: superpathway of glyoxylate cycle and fatty acid degradation
Linked pathways: acetyl-CoA -> pyruvate decarboxylation to acetyl CoA; succinate -> Biosynthesis
Evidence in the reference record: experimental

Summary (from the reference record of this pathway):
General Information: The glyoxylate cycle is involved primarily in the conversion of lipids into carbohydrates, which occurs in germinating oil seeds (for an overview, see superpathway of glyoxylate cycle and fatty acid degradation). This pathway is essentially a modified version of the TCA cycle (see TCA cycle II (plants and fungi)) that bypasses those steps in the cycle that lead to a loss of CO2. This pathway uses a two-step bypass (compared to the TCA cycle), which converts D-isocitrate to form succinate and (S)-malate via the formation of glyoxylate. The two enzymes responsible for this bypass are isocitrate lyase (EC 4.1.3.1) and malate synthase (EC 2.3.3.9).
